Organism: Pisum sativum
Source: MapMan bin assignment (PLAZA 5.0)

Genes assigned to this bin (1):
- Psat2g128120

MapMan bin: Protein modification > glycosylation > C-linked glycosylation > C-glucosyltransferase (CGT)
Identifier: 18.1.3.1
Parent bin: Protein modification > glycosylation > C-linked glycosylation
